A KEGG organism pathway
Organism: Pedobacter sp. KBS0701 (Prokaryotes > Bacteria > Bacteroidota > Pedobacter)
Genes are placed on KEGG's reference pathway by orthology. The organism may not use every step.

## Reaction sequence 1
Step 1: Acetyl-[acyl-carrier protein] + Malonyl-[acyl-carrier protein] => Acetoacetyl-[acp]. Acetyl-[acyl-carrier protein] + Malonyl-[acyl-carrier protein] <=> Acetoacetyl-[acp] + CO2 + Acyl-carrier protein (R04355, EC 2.3.1.179). Catalysed by 3-oxoacyl-[acyl-carrier-protein] synthase II: fabF (FFJ24_011470), FFJ24_017245, fabF (FFJ24_019190).
Step 2: Acetoacetyl-[acp] <=> (3R)-3-Hydroxybutanoyl-[acyl-carrier protein]. (3R)-3-Hydroxybutanoyl-[acyl-carrier protein] + NADP+ <=> Acetoacetyl-[acp] + NADPH + H+ (R04533, EC 1.1.1.100). Catalysed by 3-oxoacyl-[acyl-carrier protein] reductase: fabG (FFJ24_015910), FFJ24_024880.
Step 3: (3R)-3-Hydroxybutanoyl-[acyl-carrier protein] <=> But-2-enoyl-[acyl-carrier protein]. (3R)-3-Hydroxybutanoyl-[acyl-carrier protein] <=> But-2-enoyl-[acyl-carrier protein] + H2O (R04428, EC 4.2.1.59). Catalysed by 3-hydroxyacyl-[acyl-carrier-protein] dehydratase: FFJ24_017240; UDP-3-O-[3-hydroxymyristoyl] N-acetylglucosamine deacetylase / 3-hydroxyacyl-[acyl-carrier-protein] dehydratase: FFJ24_022205.
Step 4: But-2-enoyl-[acyl-carrier protein] <=> Butyryl-[acp]. Butyryl-[acp] + NAD+ <=> But-2-enoyl-[acyl-carrier protein] + NADH + H+ (R04429, EC 1.3.1.9). Catalysed by enoyl-[acyl-carrier protein] reductase / trans-2-enoyl-CoA reductase (NAD+): FFJ24_024635; enoyl-[acyl-carrier protein] reductase II: FFJ24_019485.
Step 5: Butyryl-[acp] + Malonyl-[acyl-carrier protein] => 3-Oxohexanoyl-[acp]. Butyryl-[acp] + Malonyl-[acyl-carrier protein] <=> 3-Oxohexanoyl-[acp] + CO2 + Acyl-carrier protein (R04952, EC 2.3.1.179). Catalysed by 3-oxoacyl-[acyl-carrier-protein] synthase II: fabF, FFJ24_017245.
Step 6: 3-Oxohexanoyl-[acp] <=> (3R)-3-Hydroxyhexanoyl-[acyl-carrier protein]. (3R)-3-Hydroxyhexanoyl-[acyl-carrier protein] + NADP+ <=> 3-Oxohexanoyl-[acp] + NADPH + H+ (R04953, EC 1.1.1.100). Catalysed by 3-oxoacyl-[acyl-carrier protein] reductase: fabG, FFJ24_024880.
Step 7: (3R)-3-Hydroxyhexanoyl-[acyl-carrier protein] <=> trans-Hex-2-enoyl-[acp]. (3R)-3-Hydroxyhexanoyl-[acyl-carrier protein] <=> trans-Hex-2-enoyl-[acp] + H2O (R04954, EC 4.2.1.59). Catalysed by 3-hydroxyacyl-[acyl-carrier-protein] dehydratase: FFJ24_017240; UDP-3-O-[3-hydroxymyristoyl] N-acetylglucosamine deacetylase / 3-hydroxyacyl-[acyl-carrier-protein] dehydratase: FFJ24_022205.
Step 8: trans-Hex-2-enoyl-[acp] <=> Hexanoyl-[acp]. Hexanoyl-[acp] + NAD+ <=> trans-Hex-2-enoyl-[acp] + NADH + H+ (R04955, EC 1.3.1.9). Catalysed by enoyl-[acyl-carrier protein] reductase / trans-2-enoyl-CoA reductase (NAD+): FFJ24_024635; enoyl-[acyl-carrier protein] reductase II: FFJ24_019485.
Step 9: Hexanoyl-[acp] + Malonyl-[acyl-carrier protein] => 3-Oxooctanoyl-[acp]. Hexanoyl-[acp] + Malonyl-[acyl-carrier protein] <=> 3-Oxooctanoyl-[acp] + CO2 + Acyl-carrier protein (R04957, EC 2.3.1.179). Catalysed by 3-oxoacyl-[acyl-carrier-protein] synthase II: fabF, FFJ24_017245.
Step 10: 3-Oxooctanoyl-[acp] <=> (3R)-3-Hydroxyoctanoyl-[acyl-carrier protein]. (3R)-3-Hydroxyoctanoyl-[acyl-carrier protein] + NADP+ <=> 3-Oxooctanoyl-[acp] + NADPH + H+ (R04536, EC 1.1.1.100). Catalysed by 3-oxoacyl-[acyl-carrier protein] reductase: fabG, FFJ24_024880.
Step 11: (3R)-3-Hydroxyoctanoyl-[acyl-carrier protein] <=> trans-Oct-2-enoyl-[acp]. (3R)-3-Hydroxyoctanoyl-[acyl-carrier protein] <=> trans-Oct-2-enoyl-[acp] + H2O (R04537, EC 4.2.1.59). Catalysed by 3-hydroxyacyl-[acyl-carrier-protein] dehydratase: FFJ24_017240; UDP-3-O-[3-hydroxymyristoyl] N-acetylglucosamine deacetylase / 3-hydroxyacyl-[acyl-carrier-protein] dehydratase: FFJ24_022205.
Step 12: trans-Oct-2-enoyl-[acp] <=> Octanoyl-[acp]. Octanoyl-[acp] + NAD+ <=> trans-Oct-2-enoyl-[acp] + NADH + H+ (R04958, EC 1.3.1.9). Catalysed by enoyl-[acyl-carrier protein] reductase / trans-2-enoyl-CoA reductase (NAD+): FFJ24_024635; enoyl-[acyl-carrier protein] reductase II: FFJ24_019485.
Step 13: Octanoyl-[acp] + Malonyl-[acyl-carrier protein] => 3-Oxodecanoyl-[acp]. Octanoyl-[acp] + Malonyl-[acyl-carrier protein] <=> 3-Oxodecanoyl-[acp] + CO2 + Acyl-carrier protein (R04960, EC 2.3.1.179). Catalysed by 3-oxoacyl-[acyl-carrier-protein] synthase II: fabF, FFJ24_017245.
Step 14: 3-Oxodecanoyl-[acp] <=> (3R)-3-Hydroxydecanoyl-[acyl-carrier protein]. (3R)-3-Hydroxydecanoyl-[acyl-carrier protein] + NADP+ <=> 3-Oxodecanoyl-[acp] + NADPH (R04534, EC 1.1.1.100). Catalysed by 3-oxoacyl-[acyl-carrier protein] reductase: fabG, FFJ24_024880.
Step 15: (3R)-3-Hydroxydecanoyl-[acyl-carrier protein] <=> trans-Dec-2-enoyl-[acp]. (3R)-3-Hydroxydecanoyl-[acyl-carrier protein] <=> trans-Dec-2-enoyl-[acp] + H2O (R04535, EC 4.2.1.59). Catalysed by 3-hydroxyacyl-[acyl-carrier-protein] dehydratase: FFJ24_017240; UDP-3-O-[3-hydroxymyristoyl] N-acetylglucosamine deacetylase / 3-hydroxyacyl-[acyl-carrier-protein] dehydratase: FFJ24_022205.
Step 16: trans-Dec-2-enoyl-[acp] <=> Decanoyl-[acp]. Decanoyl-[acp] + NAD+ <=> trans-Dec-2-enoyl-[acp] + NADH + H+ (R04961, EC 1.3.1.9). Catalysed by enoyl-[acyl-carrier protein] reductase / trans-2-enoyl-CoA reductase (NAD+): FFJ24_024635; enoyl-[acyl-carrier protein] reductase II: FFJ24_019485.
Step 17: Decanoyl-[acp] + Malonyl-[acyl-carrier protein] => 3-Oxododecanoyl-[acp]. Decanoyl-[acp] + Malonyl-[acyl-carrier protein] <=> 3-Oxododecanoyl-[acp] + CO2 + Acyl-carrier protein (R04963, EC 2.3.1.179). Catalysed by 3-oxoacyl-[acyl-carrier-protein] synthase II: fabF, FFJ24_017245.
Step 18: 3-Oxododecanoyl-[acp] <=> (3R)-3-Hydroxydodecanoyl-[acyl-carrier protein]. (3R)-3-Hydroxydodecanoyl-[acyl-carrier protein] + NADP+ <=> 3-Oxododecanoyl-[acp] + NADPH + H+ (R04964, EC 1.1.1.100). Catalysed by 3-oxoacyl-[acyl-carrier protein] reductase: fabG, FFJ24_024880.
Step 19: (3R)-3-Hydroxydodecanoyl-[acyl-carrier protein] <=> trans-Dodec-2-enoyl-[acp]. (3R)-3-Hydroxydodecanoyl-[acyl-carrier protein] <=> trans-Dodec-2-enoyl-[acp] + H2O (R04965, EC 4.2.1.59). Catalysed by 3-hydroxyacyl-[acyl-carrier-protein] dehydratase: FFJ24_017240; UDP-3-O-[3-hydroxymyristoyl] N-acetylglucosamine deacetylase / 3-hydroxyacyl-[acyl-carrier-protein] dehydratase: FFJ24_022205.
Step 20: trans-Dodec-2-enoyl-[acp] <=> Dodecanoyl-[acyl-carrier protein]. Dodecanoyl-[acyl-carrier protein] + NAD+ <=> trans-Dodec-2-enoyl-[acp] + NADH + H+ (R04724, EC 1.3.1.9). Catalysed by enoyl-[acyl-carrier protein] reductase / trans-2-enoyl-CoA reductase (NAD+): FFJ24_024635; enoyl-[acyl-carrier protein] reductase II: FFJ24_019485.
Step 21: Dodecanoyl-[acyl-carrier protein] + Malonyl-[acyl-carrier protein] => 3-Oxotetradecanoyl-[acp]. Dodecanoyl-[acyl-carrier protein] + Malonyl-[acyl-carrier protein] <=> 3-Oxotetradecanoyl-[acp] + CO2 + Acyl-carrier protein (R04726, EC 2.3.1.179). Catalysed by 3-oxoacyl-[acyl-carrier-protein] synthase II: fabF, FFJ24_017245.
Step 22: 3-Oxotetradecanoyl-[acp] <=> (3R)-3-Hydroxytetradecanoyl-[acyl-carrier protein]. (3R)-3-Hydroxytetradecanoyl-[acyl-carrier protein] + NADP+ <=> 3-Oxotetradecanoyl-[acp] + NADPH + H+ (R04566, EC 1.1.1.100). Catalysed by 3-oxoacyl-[acyl-carrier protein] reductase: fabG, FFJ24_024880.
Step 23: (3R)-3-Hydroxytetradecanoyl-[acyl-carrier protein] <=> trans-Tetradec-2-enoyl-[acp]. (3R)-3-Hydroxytetradecanoyl-[acyl-carrier protein] <=> trans-Tetradec-2-enoyl-[acp] + H2O (R04568, EC 4.2.1.59). Catalysed by 3-hydroxyacyl-[acyl-carrier-protein] dehydratase: FFJ24_017240; UDP-3-O-[3-hydroxymyristoyl] N-acetylglucosamine deacetylase / 3-hydroxyacyl-[acyl-carrier-protein] dehydratase: FFJ24_022205.
Step 24: trans-Tetradec-2-enoyl-[acp] <=> Tetradecanoyl-[acp]. Tetradecanoyl-[acp] + NAD+ <=> trans-Tetradec-2-enoyl-[acp] + NADH + H+ (R04966, EC 1.3.1.9). Catalysed by enoyl-[acyl-carrier protein] reductase / trans-2-enoyl-CoA reductase (NAD+): FFJ24_024635; enoyl-[acyl-carrier protein] reductase II: FFJ24_019485.
Step 25: Tetradecanoyl-[acp] + Malonyl-[acyl-carrier protein] => 3-Oxohexadecanoyl-[acp]. Tetradecanoyl-[acp] + Malonyl-[acyl-carrier protein] <=> 3-Oxohexadecanoyl-[acp] + CO2 + Acyl-carrier protein (R04968, EC 2.3.1.179). Catalysed by 3-oxoacyl-[acyl-carrier-protein] synthase II: fabF, FFJ24_017245.
Step 26: 3-Oxohexadecanoyl-[acp] <=> (3R)-3-Hydroxypalmitoyl-[acyl-carrier protein]. (3R)-3-Hydroxypalmitoyl-[acyl-carrier protein] + NADP+ <=> 3-Oxohexadecanoyl-[acp] + NADPH + H+ (R04543, EC 1.1.1.100). Catalysed by 3-oxoacyl-[acyl-carrier protein] reductase: fabG, FFJ24_024880.
Step 27: (3R)-3-Hydroxypalmitoyl-[acyl-carrier protein] <=> trans-Hexadec-2-enoyl-[acp]. (3R)-3-Hydroxypalmitoyl-[acyl-carrier protein] <=> trans-Hexadec-2-enoyl-[acp] + H2O (R04544, EC 4.2.1.59). Catalysed by 3-hydroxyacyl-[acyl-carrier-protein] dehydratase: FFJ24_017240; UDP-3-O-[3-hydroxymyristoyl] N-acetylglucosamine deacetylase / 3-hydroxyacyl-[acyl-carrier-protein] dehydratase: FFJ24_022205.
Step 28: trans-Hexadec-2-enoyl-[acp] <=> Hexadecanoyl-[acp]. Hexadecanoyl-[acp] + NAD+ <=> trans-Hexadec-2-enoyl-[acp] + NADH + H+ (R04969, EC 1.3.1.9). Catalysed by enoyl-[acyl-carrier protein] reductase / trans-2-enoyl-CoA reductase (NAD+): FFJ24_024635; enoyl-[acyl-carrier protein] reductase II: FFJ24_019485.

## Reaction sequence 2 (genes listed for only part of it)
Step 1: Acetyl-CoA <=> Malonyl-CoA. ATP + Acetyl-CoA + HCO3- <=> ADP + Orthophosphate + Malonyl-CoA (R00742, EC 6.4.1.2). Catalysed by acetyl-CoA carboxylase, biotin carboxylase subunit: accC (FFJ24_001825), accC (FFJ24_018815); acetyl-CoA carboxylase carboxyl transferase subunit alpha: FFJ24_025270; acetyl-CoA carboxylase carboxyl transferase subunit beta: FFJ24_013640; acetyl-CoA carboxylase biotin carboxyl carrier protein: accB (FFJ24_018810).
Step 2: Malonyl-CoA => Malonyl-[acyl-carrier protein]. Malonyl-CoA + Acyl-carrier protein <=> CoA + Malonyl-[acyl-carrier protein] (R01626, EC 2.3.1.39). Catalysed by [acyl-carrier-protein] S-malonyltransferase: fabD (FFJ24_022615).
Step 3: From the substrate of step 1: Acetyl-CoA => Acetyl-[acyl-carrier protein]. Reaction R01624. No gene is listed for this step.
Step 4: Acetyl-[acyl-carrier protein] + Malonyl-[acyl-carrier protein] => Acetoacetyl-[acp]. Reaction R04355 (fabF, FFJ24_017245), as in step 1 of reaction sequence 1.
  Alternative to steps 3-4: Acetyl-CoA + Malonyl-[acyl-carrier protein] => Acetoacetyl-[acp]. Acetyl-CoA + Malonyl-[acyl-carrier protein] <=> Acetoacetyl-[acp] + CoA + CO2 (R10707, EC 2.3.1.180). Catalysed by 3-oxoacyl-[acyl-carrier-protein] synthase III: FFJ24_018755, FFJ24_018805, FFJ24_021845.

## Further reactions
  Hexadecanoic acid => Palmitoyl-CoA. ATP + Hexadecanoic acid + CoA <=> AMP + Palmitoyl-CoA + Diphosphate (R01280, EC 6.2.1.3). Catalysed by long-chain-fatty-acid---CoA ligase: FFJ24_000245, FFJ24_011820, FFJ24_018165.
  Acyl-[acyl-carrier protein] + Malonyl-[acyl-carrier protein] => 3-Oxoacyl-[acyl-carrier protein]. Acyl-[acyl-carrier protein] + Malonyl-[acyl-carrier protein] <=> 3-Oxoacyl-[acyl-carrier protein] + CO2 + Acyl-carrier protein (R02768, EC 2.3.1.179). Catalysed by 3-oxoacyl-[acyl-carrier-protein] synthase II: fabF, FFJ24_017245.
  3-Oxoacyl-[acyl-carrier protein] <=> (3R)-3-Hydroxyacyl-[acyl-carrier protein]. (3R)-3-Hydroxyacyl-[acyl-carrier protein] + NADP+ <=> 3-Oxoacyl-[acyl-carrier protein] + NADPH + H+ (R02767, EC 1.1.1.100). Catalysed by 3-oxoacyl-[acyl-carrier protein] reductase: fabG, FFJ24_024880.
  (3R)-3-Hydroxyacyl-[acyl-carrier protein] <=> trans-2,3-Dehydroacyl-[acyl-carrier protein]. (3R)-3-Hydroxyacyl-[acyl-carrier protein] <=> trans-2,3-Dehydroacyl-[acyl-carrier protein] + H2O (R10208, EC 4.2.1.59). Catalysed by 3-hydroxyacyl-[acyl-carrier-protein] dehydratase: FFJ24_017240; UDP-3-O-[3-hydroxymyristoyl] N-acetylglucosamine deacetylase / 3-hydroxyacyl-[acyl-carrier-protein] dehydratase: FFJ24_022205.
  trans-2,3-Dehydroacyl-[acyl-carrier protein] <=> Acyl-[acyl-carrier protein]. Acyl-[acyl-carrier protein] + NAD+ <=> trans-2,3-Dehydroacyl-[acyl-carrier protein] + NADH + H+ (R01403, EC 1.3.1.9). Catalysed by enoyl-[acyl-carrier protein] reductase / trans-2-enoyl-CoA reductase (NAD+): FFJ24_024635; enoyl-[acyl-carrier protein] reductase II: FFJ24_019485.
  Hexadecanoyl-[acp] + Malonyl-[acyl-carrier protein] => 3-Oxostearoyl-[acp]. Hexadecanoyl-[acp] + Malonyl-[acyl-carrier protein] <=> 3-Oxostearoyl-[acp] + Acyl-carrier protein + CO2 (R07762, EC 2.3.1.179). Catalysed by 3-oxoacyl-[acyl-carrier-protein] synthase II: fabF, FFJ24_017245.
  3-Oxostearoyl-[acp] <=> (3R)-3-Hydroxyoctadecanoyl-[acyl-carrier protein]. 3-Oxostearoyl-[acp] + NADPH + H+ <=> (3R)-3-Hydroxyoctadecanoyl-[acyl-carrier protein] + NADP+ (R07763, EC 1.1.1.100). Catalysed by 3-oxoacyl-[acyl-carrier protein] reductase: fabG, FFJ24_024880.
  (3R)-3-Hydroxyoctadecanoyl-[acyl-carrier protein] <=> (2E)-Octadecenoyl-[acp]. (3R)-3-Hydroxyoctadecanoyl-[acyl-carrier protein] <=> (2E)-Octadecenoyl-[acp] + H2O (R07764, EC 2.3.1.-, 4.2.1.-). Catalysed by 3-hydroxyacyl-[acyl-carrier-protein] dehydratase: FFJ24_017240.
  (2E)-Octadecenoyl-[acp] <=> Octadecanoyl-[acyl-carrier protein]. (2E)-Octadecenoyl-[acp] + NADH + H+ <=> Octadecanoyl-[acyl-carrier protein] + NAD+ (R07765, EC 1.3.1.9). Catalysed by enoyl-[acyl-carrier protein] reductase II: FFJ24_019485.
  Octadecanoyl-[acyl-carrier protein] => Oleoyl-[acyl-carrier protein]. Octadecanoyl-[acyl-carrier protein] + 2 Reduced ferredoxin + Oxygen + 2 H+ <=> Oleoyl-[acyl-carrier protein] + 2 Oxidized ferredoxin + 2 H2O (R03370, EC 1.14.19.2). Catalysed by acyl-[acyl-carrier protein] desaturase: FFJ24_014975.
  Hexadecanoyl-[acp] => Hexadecenoyl-[acyl-carrier protein]. Hexadecanoyl-[acp] + 2 Reduced ferredoxin + Oxygen + 2 H+ <=> Hexadecenoyl-[acyl-carrier protein] + 2 Oxidized ferredoxin + 2 H2O (R08161, EC 1.14.19.2). Catalysed by acyl-[acyl-carrier protein] desaturase: FFJ24_014975.
  Long-chain fatty acid => Long-chain acyl-CoA. ATP + Long-chain fatty acid + CoA <=> AMP + Diphosphate + Long-chain acyl-CoA (R00390, EC 6.2.1.3). Catalysed by long-chain-fatty-acid---CoA ligase: FFJ24_000245, FFJ24_011820, FFJ24_018165.

## Other genes on the map
  FFJ24_017250: acyl carrier protein [K02078]
  FFJ24_019185: acyl carrier protein [K02078]

This pathway is Fatty acid biosynthesis - Pedobacter sp. KBS0701.
KEGG pathway pek00061
Class: Metabolism > Lipid metabolism

## Modules complete in this genome
  beta-Oxidation, acyl-CoA synthesis (M00086)
  Fatty acid biosynthesis, initiation (M00082)
  Fatty acid biosynthesis, elongation (M00083)
